SSR1
Organism: Homo sapiens
Evidence: text mining, prediction, high-throughput screens or automatic expansion of pathway diagrams; not curated as such by hand
Identifier: P43307
Protein name: Translocon-associated protein subunit alpha

Text-mined or predicted regulation:
- E2F4 (Transcription factor E2F4) regulates transcription of SSR1 [HTRIdb, PAZAR, DoRothEA confidence D; PMID 17531812]
- SPI1 (Transcription factor PU.1) induces transcription of SSR1 [ExTRI; PMID 19074398]
- Transcription factors without a cited paper, each regulates transcription of SSR1: AR, EGR1, ETS1, FOS, HNF4A, MITF, SOX2, TFAP2C [PAZAR, DoRothEA confidence D]; CTCF [ARACNe-GTEx, PAZAR, DoRothEA confidence D]; GLYR1, TGIF2 [ReMap, DoRothEA confidence D]; MAFF, MAFK [ENCODE-proximal]; STAT1 [ARACNe-GTEx, ENCODE-proximal, PAZAR, DoRothEA confidence D]; TCF4 [ENCODE-distal]